Photosystem I in Niabella soli DSM 19437

Genome GCF_000243115.2 (Bacteroidota); 2 of 17 orthologous groups present.

- Ycf3, Photosystem I assembly protein Ycf3, contains TPR repeats (COG5713): NIASO_RS06420 (WP_008585074.1, 644 aa)
- Ycf37, Photosystem I assembly protein Ycf37, contains TPR repeats (COG5714): NIASO_RS01165 (WP_245605210.1, 504 aa)
Not found in this genome: PsaA (COG5701), PsaB (COG5702), PsaC (COG5703), PsaD (COG5704), PsaE (COG5705), PsaF (COG5706), PsaI (COG5707), PsaJ (COG5708), PsaK (COG5709), PsaL (COG5710), PsaM (COG5711), Ycf4 (COG5712), Ycf33 (COG5715), LHCA5 (COG5743), PsaX (COG5745)
